Organism: Homo sapiens

Predicted complexes listed under this subunit:
1. [this subunit], STARD9 [hu.MAP3]
2. PLP2, [this subunit], PTCD3, SLC12A4 [Havugimana2012]
3. ZBTB43, RALB, MARCKSL1, [this subunit] [Havugimana2012]

Subunit: MRPL30